Acetyl-CoA biosynthesis in Truepera radiovictrix DSM 17093

Class: Metabolic intermediate biosynthesis. Proteins placed by automatic annotation (unreviewed entries).

Sub-pathway: acetyl-CoA from acetate
Step 1 of 2: acetate kinase (EC 2.7.2.1). Genes: ackA (Trad_1471, D7CXJ1)
  acetate + ATP = acetyl phosphate + ADP [RHEA:11352]
Step 2 of 2: phosphate acetyltransferase (EC 2.3.1.8). Genes: Trad_1917 (D7CQP9)
  acetyl-CoA + phosphate = acetyl phosphate + CoA [RHEA:19521]
